A KEGG organism pathway
Organism: Nocardioides panacisoli (Prokaryotes > Bacteria > Actinomycetota > Nocardioides)
The steps and any description are KEGG's general ones. This genome's genes are matched to them by orthology.

Reaction sequence 1 (genes listed for only part of it)
(1) D-Fructose 6-phosphate <=> D-Mannose 6-phosphate. Reaction R00772. No gene is listed for this step.
(2) D-Mannose 6-phosphate <=> D-Mannose 1-phosphate (R01818, EC 5.4.2.8). Catalysed by phosphomannomutase: KUV85_01315, KUV85_01650.
(3) D-Mannose 1-phosphate => GDP-mannose. GTP + D-Mannose 1-phosphate <=> Diphosphate + GDP-mannose (R00885, EC 2.7.7.13). Catalysed by mannose-1-phosphate guanylyltransferase: KUV85_01605.

Further reactions
* GDP-mannose => GDP-4-dehydro-6-deoxy-D-mannose. GDP-mannose <=> GDP-4-dehydro-6-deoxy-D-mannose + H2O (R00888, EC 4.2.1.47). Catalysed by GDPmannose 4,6-dehydratase: KUV85_16620, gmd (KUV85_16635).
* D-Fructose 6-phosphate => D-Fructose 1,6-bisphosphate. ATP + D-Fructose 6-phosphate <=> ADP + D-Fructose 1,6-bisphosphate (R00756, EC 2.7.1.11). Catalysed by ATP-dependent phosphofructokinase / diphosphate-dependent phosphofructokinase: KUV85_03060.
* D-Fructose 1,6-bisphosphate => D-Fructose 6-phosphate. D-Fructose 1,6-bisphosphate + H2O <=> D-Fructose 6-phosphate + Orthophosphate (R00762, EC 3.1.3.11). Catalysed by fructose-1,6-bisphosphatase II: glpX (KUV85_09675).
* D-Fructose 6-phosphate <=> D-Fructose 1,6-bisphosphate. Diphosphate + D-Fructose 6-phosphate <=> Orthophosphate + D-Fructose 1,6-bisphosphate (R00764, EC 2.7.1.90). Catalysed by ATP-dependent phosphofructokinase / diphosphate-dependent phosphofructokinase: KUV85_03060.
* D-Fructose 1,6-bisphosphate <=> D-Glyceraldehyde 3-phosphate. D-Fructose 1,6-bisphosphate <=> Glycerone phosphate + D-Glyceraldehyde 3-phosphate (R01068, EC 4.1.2.13). Catalysed by fructose-bisphosphate aldolase, class II: fbaA (KUV85_11195).
* D-Glyceraldehyde 3-phosphate <=> Glycerone phosphate (R01015, EC 5.3.1.1). Catalysed by triosephosphate isomerase (TIM): tpiA (KUV85_04570).
* D-Fructose 1-phosphate <=> Glycerone phosphate + D-Glyceraldehyde (R02568, EC 4.1.2.13). Catalysed by fructose-bisphosphate aldolase, class II: fbaA.
* D-Fructose 1-phosphate => D-Fructose 1,6-bisphosphate. ATP + D-Fructose 1-phosphate <=> ADP + D-Fructose 1,6-bisphosphate (R13203, EC 2.7.1.56). Catalysed by 1-phosphofructokinase: KUV85_08225.
* D-Fructose => D-Fructose 1-phosphate. Protein N(pi)-phospho-L-histidine + D-Fructose <=> Protein histidine + D-Fructose 1-phosphate (R03232, EC 2.7.1.202). Catalysed by fructose PTS system EIIBC or EIIC component: KUV85_08220.
* L-Rhamnose <=> L-Rhamnulose (R02437, EC 5.3.1.14). Catalysed by L-rhamnose isomerase / sugar isomerase: rhaI (KUV85_11835).
* L-Rhamnulose => L-Rhamnulose 1-phosphate. ATP + L-Rhamnulose <=> ADP + L-Rhamnulose 1-phosphate (R03014, EC 2.7.1.5). Catalysed by rhamnulokinase: KUV85_11825.
* D-Sorbitol <=> D-Fructose. D-Sorbitol + NAD+ <=> D-Fructose + NADH + H+ (R00875, EC 1.1.1.14). Catalysed by L-iditol 2-dehydrogenase: KUV85_08190.
* D-Allose 6-phosphate <=> D-Allulose 6-phosphate (R09030, EC 5.3.1.6). Catalysed by ribose 5-phosphate isomerase B: KUV85_01360.
* Mannitol => D-Mannitol 1-phosphate. Protein N(pi)-phospho-L-histidine + Mannitol <=> Protein histidine + D-Mannitol 1-phosphate (R02704, EC 2.7.1.197). Catalysed by mannitol PTS system EIICBA or EIICB component: KUV85_08195.

This pathway is Fructose and mannose metabolism - Nocardioides panacisoli.
KEGG pathway npc00051
Class: Metabolism > Carbohydrate metabolism

Modules complete in this genome
* GDP-Man biosynthesis, Fru-6P => GDP-Man (M01000)
